plscr1
Organism: Xenopus tropicalis

Ligands in cell-cell communication lists:
wfdc8l: listed by ConnectomeDB2025; inferred from the human pair; PMID 19333378